Biotin biosynthesis in Acidianus hospitalis W1

Genome GCF_000213215.1 (Crenarchaeota); 2 of 8 orthologous groups present.

- UbiE, Ubiquinone/menaquinone biosynthesis C-methylase UbiE/MenG (COG2226): AHOS_RS00385 (WP_245527019.1, 194 aa), AHOS_RS01105 (WP_013775024.1, 190 aa), AHOS_RS01245 (WP_013775049.1, 243 aa), AHOS_RS01400 (WP_048054484.1, 175 aa), AHOS_RS02785 (WP_013775355.1, 231 aa), AHOS_RS11865 (WP_013777081.1, 202 aa), AHOS_RS13300 (WP_245526985.1, 137 aa)
- BirA2, Biotin-protein ligase (COG0340; EC 6.3.4.15): AHOS_RS02740 (WP_013775346.1, 230 aa)
Not found in this genome: CypX (COG2124), BioW (COG1424), BioF (COG0156), BioA (COG0161), BioD (COG0132), BioB (COG0502)
